Phosphatidylinositol signaling system - Tigriopus californicus (tidepool copepod)
KEGG pathway tcf04070
Organism: Tigriopus californicus (tidepool copepod) (Eukaryotes > Animals > other Arthropods > Crustaceans)
The steps and any description are KEGG's general ones. This genome's genes are matched to them by orthology.
Class: Environmental Information Processing > Signal transduction

[Reactions]
- 1D-myo-Inositol 3-phosphate => myo-Inositol. 1D-myo-Inositol 3-phosphate + H2O <=> myo-Inositol + Orthophosphate (R01187, EC 3.1.3.25). Catalysed by myo-inositol-1(or 4)-monophosphatase: 131884868, 131876921.
- myo-Inositol + CDP-diacylglycerol => 1-Phosphatidyl-D-myo-inositol. CDP-diacylglycerol + myo-Inositol <=> CMP + 1-Phosphatidyl-D-myo-inositol (R01802, EC 2.7.8.11). Catalysed by CDP-diacylglycerol--inositol 3-phosphatidyltransferase: Pis (131879982).
- 1-Phosphatidyl-D-myo-inositol => 1,2-Diacyl-sn-glycerol + Inositol 1-phosphate. 1-Phosphatidyl-D-myo-inositol + H2O <=> Inositol 1-phosphate + 1,2-Diacyl-sn-glycerol (R03332, EC 3.1.4.11). Catalysed by phosphatidylinositol phospholipase C, gamma-1: sl (131879266); phosphatidylinositol phospholipase C, delta: 131887506, 131879812; phosphatidylinositol phospholipase C, beta: 131893367, 131884107, 131877199; phosphatidylinositol phospholipase C, gamma-2: 131881317.
- Inositol 1-phosphate => myo-Inositol. Inositol 1-phosphate + H2O <=> myo-Inositol + Orthophosphate (R01185, EC 3.1.3.25). Catalysed by myo-inositol-1(or 4)-monophosphatase: 131884868, 131876921.
- 1,2-Diacyl-sn-glycerol => Phosphatidate. ATP + 1,2-Diacyl-sn-glycerol <=> ADP + Phosphatidate (R02240, EC 2.7.1.107). Catalysed by diacylglycerol kinase (ATP): Dgkepsilon (131892279), Dgk (131893250), rdgA (131893604), 131883412.
- Phosphatidate => CDP-diacylglycerol. CTP + Phosphatidate <=> Diphosphate + CDP-diacylglycerol (R01799, EC 2.7.7.41). Catalysed by phosphatidate cytidylyltransferase: Cds (131891436), 131892049.
- 1-Phosphatidyl-D-myo-inositol => 1-Phosphatidyl-1D-myo-inositol 4-phosphate. ATP + 1-Phosphatidyl-D-myo-inositol <=> ADP + 1-Phosphatidyl-1D-myo-inositol 4-phosphate (R03361, EC 2.7.1.67). Catalysed by phosphatidylinositol 4-kinase A: Pi4KIIIalpha (131885703); phosphatidylinositol 4-kinase type 2: Pi4KIIalpha (131881407); phosphatidylinositol 4-kinase B: fwd (131877188).
- 1-Phosphatidyl-1D-myo-inositol 4-phosphate => 1-Phosphatidyl-D-myo-inositol 4,5-bisphosphate. ATP + 1-Phosphatidyl-1D-myo-inositol 4-phosphate <=> ADP + 1-Phosphatidyl-D-myo-inositol 4,5-bisphosphate (R03469, EC 2.7.1.68). Catalysed by 1-phosphatidylinositol-4-phosphate 5-kinase: 131881758, 131884205, PIP4K (131879278).
- 1-Phosphatidyl-D-myo-inositol 4,5-bisphosphate => D-myo-Inositol 1,4,5-trisphosphate + 1,2-Diacyl-sn-glycerol. 1-Phosphatidyl-D-myo-inositol 4,5-bisphosphate + H2O <=> D-myo-Inositol 1,4,5-trisphosphate + 1,2-Diacyl-sn-glycerol (R03435, EC 3.1.4.11). Catalysed by phosphatidylinositol phospholipase C, gamma-1: sl; phosphatidylinositol phospholipase C, delta: 131887506, 131879812; phosphatidylinositol phospholipase C, beta: 131893367, 131884107, 131877199; phosphatidylinositol phospholipase C, gamma-2: 131881317.
- D-myo-Inositol 1,4,5-trisphosphate => 1D-myo-Inositol 1,4-bisphosphate. D-myo-Inositol 1,4,5-trisphosphate + H2O <=> 1D-myo-Inositol 1,4-bisphosphate + Orthophosphate (R03394, EC 3.1.3.56). Catalysed by inositol polyphosphate 5-phosphatase INPP5A: 5PtaseI (131888000).
- 1D-myo-Inositol 1,4-bisphosphate => myo-Inositol 4-phosphate. 1D-myo-Inositol 1,3,4-trisphosphate + H2O <=> D-myo-Inositol 3,4-bisphosphate + Orthophosphate (R03427, EC 3.1.3.57). Catalysed by inositol polyphosphate 1-phosphatase: Ipp (131882372).
- myo-Inositol 4-phosphate => myo-Inositol. myo-Inositol 4-phosphate + H2O <=> myo-Inositol + Orthophosphate (R01186, EC 3.1.3.25). Catalysed by myo-inositol-1(or 4)-monophosphatase: 131884868, 131876921.
- D-myo-Inositol 1,4,5-trisphosphate => 1D-myo-Inositol 1,3,4,5-tetrakisphosphate. ATP + D-myo-Inositol 1,4,5-trisphosphate <=> ADP + 1D-myo-Inositol 1,3,4,5-tetrakisphosphate (R03433, EC 2.7.1.127). Catalysed by 1D-myo-inositol-triphosphate 3-kinase: 131883423.
- 1D-myo-Inositol 1,3,4,5-tetrakisphosphate => 1D-myo-Inositol 1,3,4-trisphosphate. 1D-myo-Inositol 1,3,4,5-tetrakisphosphate + H2O <=> 1D-myo-Inositol 1,3,4-trisphosphate + Orthophosphate (R03430, EC 3.1.3.56). Catalysed by inositol polyphosphate 5-phosphatase INPP5A: 5PtaseI.
- 1D-myo-Inositol 1,3,4-trisphosphate => D-myo-Inositol 3,4-bisphosphate. 1D-myo-Inositol 1,4-bisphosphate + H2O <=> myo-Inositol 4-phosphate + Orthophosphate (R03393, EC 3.1.3.57). Catalysed by inositol polyphosphate 1-phosphatase: Ipp.
- 1D-myo-Inositol 1,3,4,6-tetrakisphosphate => 1D-myo-Inositol 1,3,4,5,6-pentakisphosphate. ATP + 1D-myo-Inositol 1,3,4,6-tetrakisphosphate <=> ADP + 1D-myo-Inositol 1,3,4,5,6-pentakisphosphate (R03478, EC 2.7.1.140). Catalysed by inositol-polyphosphate multikinase: 131880057.
- 1D-myo-Inositol 1,3,4,5,6-pentakisphosphate => Phytic acid. Phytic acid + ADP <=> 1D-myo-Inositol 1,3,4,5,6-pentakisphosphate + ATP (R05202, EC 2.7.1.158). Catalysed by inositol-pentakisphosphate 2-kinase: Ipk1 (131888939).
- Phytic acid => 1-Diphosinositol pentakisphosphate. ATP + Phytic acid <=> ADP + 1-Diphosinositol pentakisphosphate (R05799, EC 2.7.4.24). Catalysed by inositol-hexakisphosphate/diphosphoinositol-pentakisphosphate 1-kinase: l(1)G0196 (131889221).
- 1-Diphosinositol pentakisphosphate => 1D-myo-Inositol 1,5-bis(diphosphate) 2,3,4,6-tetrakisphosphate. ATP + 1-Diphosinositol pentakisphosphate <=> ADP + 1D-myo-Inositol 1,5-bis(diphosphate) 2,3,4,6-tetrakisphosphate (R10548, EC 2.7.4.21). Catalysed by inositol-hexakisphosphate 5-kinase: 131881593, 131883253.
- Phytic acid => 5-PP-InsP5. ATP + Phytic acid <=> ADP + 5-PP-InsP5 (R09087, EC 2.7.4.21). Catalysed by inositol-hexakisphosphate 5-kinase: 131881593, 131883253.
- 5-PP-InsP5 => 1D-myo-Inositol 1,5-bis(diphosphate) 2,3,4,6-tetrakisphosphate. ATP + 5-PP-InsP5 <=> ADP + 1D-myo-Inositol 1,5-bis(diphosphate) 2,3,4,6-tetrakisphosphate (R08964, EC 2.7.4.24). Catalysed by inositol-hexakisphosphate/diphosphoinositol-pentakisphosphate 1-kinase: l(1)G0196.
- 1D-myo-Inositol 1,3,4,5-tetrakisphosphate => 1D-myo-Inositol 1,3,4,5,6-pentakisphosphate. ATP + 1D-myo-Inositol 1,3,4,5-tetrakisphosphate <=> ADP + 1D-myo-Inositol 1,3,4,5,6-pentakisphosphate (R10953, EC 2.7.1.151). Catalysed by inositol-polyphosphate multikinase: 131880057.
- D-myo-Inositol 1,4,5-trisphosphate => 1D-myo-Inositol 1,4,5,6-tetrakisphosphate. ATP + D-myo-Inositol 1,4,5-trisphosphate <=> ADP + 1D-myo-Inositol 1,4,5,6-tetrakisphosphate (R05800, EC 2.7.1.151). Catalysed by inositol-polyphosphate multikinase: 131880057.
- 1D-myo-Inositol 1,4,5,6-tetrakisphosphate => 1D-myo-Inositol 1,3,4,5,6-pentakisphosphate. ATP + 1D-myo-Inositol 1,4,5,6-tetrakisphosphate <=> ADP + 1D-myo-Inositol 1,3,4,5,6-pentakisphosphate (R05801, EC 2.7.1.151). Catalysed by inositol-polyphosphate multikinase: 131880057.
- 1-Phosphatidyl-D-myo-inositol 4,5-bisphosphate => 1-Phosphatidyl-1D-myo-inositol 4-phosphate. 1-Phosphatidyl-D-myo-inositol 4,5-bisphosphate + H2O <=> 1-Phosphatidyl-1D-myo-inositol 4-phosphate + Orthophosphate (R04404, EC 3.1.3.36). Catalysed by inositol polyphosphate 5-phosphatase INPP5B/F: Ocrl (131892395); inositol polyphosphate 5-phosphatase INPP5E: INPP5E (131885326); synaptojanin: Synj (131886014).
- 1-Phosphatidyl-1D-myo-inositol 4-phosphate => 1-Phosphatidyl-1D-myo-inositol 3,4-bisphosphate. ATP + 1-Phosphatidyl-1D-myo-inositol 4-phosphate <=> ADP + 1-Phosphatidyl-1D-myo-inositol 3,4-bisphosphate (R05795, EC 2.7.1.154). Catalysed by phosphatidylinositol-4-phosphate 3-kinase: Pi3K68D (131877974); phosphoinositide-3-kinase regulatory subunit alpha/beta/delta: Pi3K21B (131893673).
- 1-Phosphatidyl-1D-myo-inositol 3-phosphate => 1-Phosphatidyl-D-myo-inositol. 1-Phosphatidyl-1D-myo-inositol 3-phosphate + H2O <=> 1-Phosphatidyl-D-myo-inositol + Orthophosphate (R03363, EC 3.1.3.67). Catalysed by phosphatidylinositol-3,4,5-trisphosphate 3-phosphatase and dual-specificity protein phosphatase PTEN: 131890776, 131890793.
- 1-Phosphatidyl-D-myo-inositol => 1-Phosphatidyl-1D-myo-inositol 3-phosphate. ATP + 1-Phosphatidyl-D-myo-inositol <=> ADP + 1-Phosphatidyl-1D-myo-inositol 3-phosphate (R03362, EC 2.7.1.137, 2.7.1.154). Catalysed by phosphatidylinositol 3-kinase: Pi3K59F (131877194), 131879698; phosphatidylinositol-4-phosphate 3-kinase: Pi3K68D; phosphoinositide-3-kinase regulatory subunit alpha/beta/delta: Pi3K21B.
- 1-Phosphatidyl-1D-myo-inositol 3,5-bisphosphate => 1-Phosphatidyl-1D-myo-inositol 5-phosphate. 1-Phosphatidyl-1D-myo-inositol 3,5-bisphosphate + H2O <=> 1-Phosphatidyl-1D-myo-inositol 5-phosphate + Orthophosphate (R10928, EC 3.1.3.95). Catalysed by myotubularin-related protein 1/2: mtm (131892631); myotubularin-related protein 3/4: 131887818; myotubularin-related protein 6/7/8: Mtmr6 (131889423).
- 1-Phosphatidyl-D-myo-inositol 4,5-bisphosphate => Phosphatidylinositol-3,4,5-trisphosphate. ATP + 1-Phosphatidyl-D-myo-inositol 4,5-bisphosphate <=> ADP + Phosphatidylinositol-3,4,5-trisphosphate (R04545, EC 2.7.1.153). Catalysed by phosphatidylinositol-4,5-bisphosphate 3-kinase catalytic subunit alpha/beta/delta: 131877122, Pi3K92E (131887920); phosphoinositide-3-kinase regulatory subunit alpha/beta/delta: Pi3K21B.
- Phosphatidylinositol-3,4,5-trisphosphate => 1-Phosphatidyl-D-myo-inositol 4,5-bisphosphate. Phosphatidylinositol-3,4,5-trisphosphate + H2O <=> 1-Phosphatidyl-D-myo-inositol 4,5-bisphosphate + Orthophosphate (R04513, EC 3.1.3.67). Catalysed by phosphatidylinositol-3,4,5-trisphosphate 3-phosphatase and dual-specificity protein phosphatase PTEN: 131890776, 131890793.
- 1-Phosphatidyl-D-myo-inositol 4,5-bisphosphate => 1-Phosphatidyl-1D-myo-inositol 5-phosphate. 1-Phosphatidyl-D-myo-inositol 4,5-bisphosphate + H2O <=> 1-Phosphatidyl-1D-myo-inositol 5-phosphate + Orthophosphate (R08981, EC 3.1.3.78). Catalysed by phosphatidylinositol-4,5-bisphosphate 4-phosphatase: 131885541.
- Phosphatidylinositol-3,4,5-trisphosphate => 1-Phosphatidyl-1D-myo-inositol 3,4-bisphosphate. Phosphatidylinositol-3,4,5-trisphosphate + H2O <=> 1-Phosphatidyl-1D-myo-inositol 3,4-bisphosphate + Orthophosphate (R09827, EC 3.1.3.36). Catalysed by inositol polyphosphate 5-phosphatase INPP5B/F: Ocrl; inositol polyphosphate 5-phosphatase INPP5E: INPP5E; synaptojanin: Synj.
- 1-Phosphatidyl-1D-myo-inositol 4-phosphate => 1,2-Diacyl-sn-glycerol + 1D-myo-Inositol 1,4-bisphosphate. 1-Phosphatidyl-1D-myo-inositol 4-phosphate + H2O <=> 1D-myo-Inositol 1,4-bisphosphate + 1,2-Diacyl-sn-glycerol (R10952, EC 3.1.4.11). Catalysed by phosphatidylinositol phospholipase C, gamma-1: sl; phosphatidylinositol phospholipase C, delta: 131887506, 131879812; phosphatidylinositol phospholipase C, beta: 131893367, 131884107, 131877199; phosphatidylinositol phospholipase C, gamma-2: 131881317.
- 1-Phosphatidyl-1D-myo-inositol 4-phosphate => 1-Phosphatidyl-D-myo-inositol. 1-Phosphatidyl-1D-myo-inositol 4-phosphate + H2O <=> 1-Phosphatidyl-D-myo-inositol + Orthophosphate (R11680, EC 3.1.3.-). Catalysed by phosphatidylinositol 4-phosphatase: 131881353, 131881355, 131879657; phosphatidylinositol 4-phosphatase: sp3 (131886195).

[Other genes on the map]
- 131882621: inositol monophosphatase 3-like [K15759; EC 3.1.3.7]
- Itpr (131887015): inositol 1,4,5-trisphosphate receptor-like [K04958]
- Pkc53E (131877850): calcium-dependent protein kinase C-like isoform X1 [K02677; EC 2.7.11.13]
- 131891145: calmodulin-like [K02183]
- 131891358: uncharacterized protein LOC131891358 [K02183]
- 131881375: neo-calmodulin-like [K02183]
- 131881412: neo-calmodulin-like [K02183]
- 131881626: uncharacterized protein LOC131881626 [K02183]
- 131890221: calmodulin isoform X1 [K02183]
- 131890548: calmodulin-like [K02183]
- 131881728: neo-calmodulin-like [K02183]
- 131882135: neo-calmodulin-like [K02183]
- 131882151: neo-calmodulin-like [K02183]
- 131882293: calmodulin-like protein 5 [K02183]
- 131882423: uncharacterized protein LOC131882423 [K02183]
- 131883117: calmodulin-beta-like [K02183]
- 131883777: calmodulin-like [K02183]
- 131884343: calmodulin-like [K02183]
- 131885056: neo-calmodulin-like [K02183]
- 131885133: uncharacterized protein LOC131885133 [K02183]
- 131885551: troponin C, isotype gamma-like [K02183]
- 131885586: calmodulin-alpha-like isoform X1 [K02183]
- 131886028: neo-calmodulin-like [K02183]
- 131886030: neo-calmodulin-like [K02183]
- 131886031: neo-calmodulin-like [K02183]
- 131886032: neo-calmodulin-like isoform X1 [K02183]
- 131886349: calmodulin-A-like [K02183]
- 131877084: calmodulin-like [K02183]
- 131886568: calmodulin-A-like isoform X1 [K02183]
- 131887377: neo-calmodulin-like [K02183]
- 131887858: LOW QUALITY PROTEIN: calmodulin-A-like [K02183]
- 131888142: uncharacterized protein LOC131888142 [K02183]
- 131880050: calmodulin-A-like isoform X1 [K02183]
- 131880101: uncharacterized protein LOC131880101 [K02183]

[Compounds on the reference map, across all species]
Calcium cation; myo-Inositol; CDP-diacylglycerol; Phosphatidate; 1,2-Diacyl-sn-glycerol; Inositol 1-phosphate; 1-Phosphatidyl-D-myo-inositol; Phytic acid; 1D-myo-Inositol 1,4-bisphosphate; 1D-myo-Inositol 1,3,4-trisphosphate; D-myo-Inositol 1,4,5-trisphosphate; 1D-myo-Inositol 1,3,4,5-tetrakisphosphate; 1-Phosphatidyl-1D-myo-inositol 4-phosphate; 1D-myo-Inositol 1,3,4,5,6-pentakisphosphate; myo-Inositol 4-phosphate; 1D-myo-Inositol 3-phosphate; D-myo-Inositol 1,3-bisphosphate; D-myo-Inositol 3,4-bisphosphate; 1D-myo-Inositol 1,3,4,6-tetrakisphosphate; 1-Phosphatidyl-1D-myo-inositol 3-phosphate; 1-Phosphatidyl-D-myo-inositol 4,5-bisphosphate; Phosphatidylinositol-3,4,5-trisphosphate; 1-Diphosinositol pentakisphosphate; 5-PP-InsP5; 1-Phosphatidyl-1D-myo-inositol 3,4-bisphosphate; 1D-myo-Inositol 1,4,5,6-tetrakisphosphate; 1-Phosphatidyl-1D-myo-inositol 3,5-bisphosphate; 1-Phosphatidyl-1D-myo-inositol 5-phosphate; 1D-myo-Inositol 1,5-bis(diphosphate) 2,3,4,6-tetrakisphosphate

[Related pathways]
- Endocytosis
